Organism: Mycobacterium palustre. Proteins placed by automatic annotation (unreviewed entries).

Sub-pathway: protein N(6)-(lipoyl)lysine from octanoyl-[acyl-carrier-protein]
Step 1 of 2: lipoyl(octanoyl) transferase (EC 2.3.1.181). Genes: lipB (AWC19_05845, A0A1X1ZRD3)
  octanoyl-[ACP] + L-lysyl-[protein] = N(6)-octanoyl-L-lysyl-[protein] + holo-[ACP] + H(+) [RHEA:17665]
Step 2 of 2: lipoyl synthase (EC 2.8.1.8). Genes: lipA (AWC19_05850, A0A1X1ZRG6)
  [[Fe-S] cluster scaffold protein carrying a second [4Fe-4S](2+) cluster] + N(6)-octanoyl-L-lysyl-[protein] + 2 oxidized [2Fe-2S]-[ferredoxin] + 2 S-adenosyl-L-methionine + 4 H(+) = [[Fe-S] cluster scaffold protein] + N(6)-[(R)-dihydrolipoyl]-L-lysyl-[protein] + 4 Fe(3+) + 2 hydrogen sulfide + 2 5'-deoxyadenosine + 2 L-methionine + 2 reduced [2Fe-2S]-[ferredoxin] [RHEA:16585]

Pathway: protein lipoylation via endogenous pathway (protein modification) in Mycobacterium palustre.
